MapMan bin: Cell wall organisation > hemicellulose > xyloglucan > biosynthesis > galacturonosyltransferase (XUT1)
Species: Trochodendron aralioides
Database: MapMan bin assignment (PLAZA 5.0)
Identifier: 21.2.1.1.5
Parent bin: Cell wall organisation > hemicellulose > xyloglucan > biosynthesis

Genes assigned to this bin (1):
- TAR629G0919
